One subsystem of 16bestgem Fistulifera solaris, a genome-scale metabolic model of Fistulifera solaris: 3 reactions and 20 genes.

- pyruvate + CoA + 2 an oxidized ferredoxin [iron-sulfur] cluster <=> acetyl-CoA + CO2 + 2 a reduced ferredoxin [iron-sulfur] cluster + H+ in the cytosol. pyruvate-ferredoxin/flavodoxin oxidoreductase, encoded by (FisN_11Lh327) or (FisN_11Hh327).
- 2 acetyl-CoA <=> acetoacetyl-CoA + CoA in the cytosol. acetyl-CoA acyltransferase 2, encoded by (FisN_16Hh157 and FisN_16Lh157) or (FisN_21Hh275 and FisN_21Lh275) or (FisN_20Hh178 and FisN_20Lh178) or (FisN_10Lh167 and FisN_10Hh167) or (FisN_26Lh168 and FisN_26Hh168).
- (S)-3-hydroxybutanoyl-CoA + NAD+ <=> acetoacetyl-CoA + NADH + H+ in the cytosol. enoyl-CoA hydratase / 3-hydroxyacyl-CoA dehydrogenase / 3,2-trans-enoyl-CoA isomerase, encoded by (FisN_11Lh032 and FisN_11Hh032) or (FisN_8Hh286 and FisN_8Lh286) or (FisN_5Lh112 and FisN_5Hh112) or (FisN_25Hh091 and FisN_25Lh091) or (FisN_21Hh275 and FisN_21Lh275) or (FisN_10Lh167 and FisN_10Hh167).

Subsystem: pyruvate fermentation to hexanol (engineered)